Threonine biosynthesis in Qingshengfaniella alkalisoli LN3S51

Genome GCF_007855645.1 (Alphaproteobacteria); 2 of 3 orthologous groups present.

- SrkA, Homoserine kinase (COG2334; EC 2.7.1.39): FPZ52_RS10165 (WP_146365322.1, 321 aa), FPZ52_RS13045 (WP_146366027.1, 545 aa)
  L-homoserine + ATP = O-phospho-L-homoserine + ADP + H(+)
- ThrC, Threonine synthase (COG0498; EC 4.2.3.1): FPZ52_RS07690 (WP_146364892.1, 463 aa)
  O-phospho-L-homoserine + H2O = L-threonine + phosphate
Not found in this genome: ThrB (COG0083)
